One subsystem of EMBL GEMs Ruegeria meonggei CECT 8411, a genome-scale metabolic model of Ruegeria meonggei CECT 8411: 96 reactions and 52 genes.
The model file names no subsystems; reactions are grouped by the subsystem or pathway that their identifiers have in BiGG, VMH, KEGG or MetaCyc, so a group may be only a fragment of its pathway.

1. 2',3'-cyclic-nucleotide phosphodiesterase (UMP) (periplasm), EC 3.1.4.16
   2',3'-Cyclic UMP + H2O => 3'-UMP + H+  (periplasm)
   Genes: WP_085822338.1

2. 3'-nucleotidase (UMP) (periplasm), EC 3.1.3.6
   3'-UMP + H2O => Phosphate + Uridine  (periplasm)
   Genes: WP_085822338.1

3. 2',3'-cyclic-nucleotide phosphodiesterase (CMP) (periplasm), EC 3.1.4.16
   2',3'-Cyclic CMP + H2O => 3'-cmp + H+  (periplasm)
   Genes: WP_085822338.1

4. 3'-nucleotidase (CMP) (periplasm), EC 3.1.3.6
   3'-cmp + H2O => Cytidine + Phosphate  (periplasm)
   Genes: WP_085822338.1

5. 2',3'-cyclic-nucleotide phosphodiesterase (AMP) (periplasm), EC 3.1.4.16
   2',3'-Cyclic AMP + H2O => 3'-AMP + H+  (periplasm)
   Genes: WP_085822338.1

6. 3'-nucleotidase (AMP) (periplasm), EC 3.1.3.6
   3'-AMP + H2O => Adenosine + Phosphate  (periplasm)
   Genes: WP_085822338.1

7. 2',3'-cyclic-nucleotide phosphodiesterase (GMP) (periplasm), EC 3.1.4.16
   2',3'-Cyclic GMP + H2O => 3'-GMP + H+  (periplasm)
   Genes: WP_085822338.1

8. 3'-nucleotidase (GMP) (periplasm), EC 3.1.3.6
   3'-GMP + H2O => Guanosine + Phosphate  (periplasm)
   Genes: WP_085822338.1

9. Adenylate kinase, EC 2.7.4.3
   AMP + ATP <=> 2 ADP  (cytosol)
   Genes: WP_085821682.1 or WP_085822332.1 or WP_085823269.1

10. Adentylate kinase (GTP), EC 2.7.4.4
   AMP + GTP <=> ADP + GDP  (cytosol)
   Genes: WP_085821682.1 or WP_085822332.1 or WP_085823269.1

11. AMP nucleosidase, EC 3.2.2.4
   AMP + H2O => Adenine + Alpha-D-Ribose 5-phosphate  (cytosol)
   Genes: WP_085822389.1

12. Adenine deaminase, EC 3.5.4.2
   Adenine + H+ + H2O => Hypoxanthine + Ammonium  (cytosol)
   Genes: WP_085822388.1

13. Hypoxanthine dehydrogenase, EC 1.17.1.4
   H2O + Hypoxanthine + NAD+ => H+ + NADH + Xanthine  (cytosol)
   Genes: WP_085823938.1 or (WP_085821443.1 and WP_085821444.1) or (WP_085821176.1 and WP_085823747.1 and WP_085823872.1)

14. Purine-nucleoside phosphorylase (Xanthosine), EC 2.4.2.1
   Phosphate + Xanthosine <=> Alpha-D-Ribose 1-phosphate + Xanthine  (cytosol)
   Genes: WP_085822900.1

15. Purine-nucleoside phosphorylase (Adenosine), EC 2.4.2.1
   Adenosine + Phosphate <=> Adenine + Alpha-D-Ribose 1-phosphate  (cytosol)
   Genes: WP_085822900.1

16. Adenine phosphoribosyltransferase, EC 2.4.2.8
   Adenine + 5-Phospho-alpha-D-ribose 1-diphosphate => AMP + Diphosphate  (cytosol)
   Genes: WP_085824540.1

17. Purine-nucleoside phosphorylase (Deoxyadenosine), EC 2.4.2.1
   Deoxyadenosine + Phosphate <=> 2-Deoxy-D-ribose 1-phosphate + Adenine  (cytosol)
   Genes: WP_085822900.1

18. Deoxyuridine phosphorylase, EC 2.4.2.4
   Deoxyuridine + Phosphate <=> 2-Deoxy-D-ribose 1-phosphate + Uracil  (cytosol)
   Genes: WP_085821050.1 or WP_085822900.1

19. Purine-nucleoside phosphorylase (Deoxyguanosine), EC 2.4.2.4
   Deoxyguanosine + Phosphate <=> 2-Deoxy-D-ribose 1-phosphate + Guanine  (cytosol)
   Genes: WP_085822900.1

20. Purine-nucleoside phosphorylase (Deoxyinosine), EC 2.4.2.4
   Deoxyinosine + Phosphate <=> 2-Deoxy-D-ribose 1-phosphate + Hypoxanthine  (cytosol)
   Genes: WP_085822900.1

21. Thymidine phosphorylase, EC 2.4.2.4
   Phosphate + Thymidine <=> 2-Deoxy-D-ribose 1-phosphate + Thymine  (cytosol)
   Genes: WP_085821050.1

22. Hypoxanthine phosphoribosyltransferase (Hypoxanthine), EC 2.4.2.8
   Hypoxanthine + 5-Phospho-alpha-D-ribose 1-diphosphate => IMP + Diphosphate  (cytosol)
   Genes: WP_085820648.1 or WP_085823945.1

23. Purine-nucleoside phosphorylase (Inosine), EC 2.4.2.15
   Inosine + Phosphate <=> Hypoxanthine + Alpha-D-Ribose 1-phosphate  (cytosol)
   Genes: WP_085822900.1

24. Purine-nucleoside phosphorylase (Guanosine), EC 2.4.2.15
   Guanosine + Phosphate <=> Guanine + Alpha-D-Ribose 1-phosphate  (cytosol)
   Genes: WP_085822900.1

25. Guanine deaminase, EC 3.5.4.3
   Guanine + H+ + H2O => Ammonium + Xanthine  (cytosol)
   Genes: WP_085821291.1

26. Xanthine dehydrogenase, EC 1.17.1.4
   H2O + NAD+ + Xanthine => H+ + NADH + Urate  (cytosol)
   Genes: WP_085823938.1 or (WP_085821443.1 and WP_085821444.1) or (WP_085821176.1 and WP_085823747.1 and WP_085823872.1)

27. Xanthine phosphoribosyltransferase, EC 2.4.2.8
   5-Phospho-alpha-D-ribose 1-diphosphate + Xanthine => Diphosphate + Xanthosine 5'-phosphate  (cytosol)
   Genes: WP_085820648.1

28. 5'-nucleotidase (XMP), EC 3.1.3.5
   H2O + Xanthosine 5'-phosphate => Phosphate + Xanthosine  (cytosol)
   Genes: WP_085822338.1

29. Xanthosine hydrolase, EC 3.2.2.1
   H2O + Xanthosine => D-Ribose + Xanthine  (cytosol)
   Genes: WP_085820785.1 or WP_085823908.1

30. Guanine phosphoribosyltransferase, EC 2.4.2.8
   Guanine + 5-Phospho-alpha-D-ribose 1-diphosphate => GMP + Diphosphate  (cytosol)
   Genes: WP_085820648.1 or WP_085823945.1

31. Guanylate kinase (GMP:ATP), EC 2.7.4.8
   ATP + GMP <=> ADP + GDP  (cytosol)
   Genes: WP_085824201.1

32. 5'-nucleotidase (GMP), EC 3.1.3.5
   GMP + H2O => Guanosine + Phosphate  (cytosol)
   Genes: WP_085822338.1

33. Uracil phosphoribosyltransferase, EC 2.4.2.9
   5-Phospho-alpha-D-ribose 1-diphosphate + Uracil => Diphosphate + UMP  (cytosol)
   Genes: WP_085821047.1

34. 5'-nucleotidase (UMP), EC 3.1.3.5
   H2O + UMP => Phosphate + Uridine  (cytosol)
   Genes: WP_085822338.1

35. Uridine kinase  ATPUridine, EC 2.7.1.48
   ATP + Uridine => ADP + H+ + UMP  (cytosol)
   Genes: WP_085822080.1

36. UMP kinase, EC 2.7.4.4
   ATP + UMP <=> ADP + UDP  (cytosol)
   Genes: WP_085821617.1 or WP_085824274.1

37. Uridine kinase (GTP:Uridine), EC 2.7.1.48
   GTP + Uridine => GDP + H+ + UMP  (cytosol)
   Genes: WP_085822080.1

38. ATP amine hydrolysis (spontaneous), EC 3.5.4.18
   ATP + H+ + H2O => ITP + Ammonium  (cytosol)
   Genes: none (spontaneous)

39. Adentylate kinase (ITP)
   AMP + ITP <=> ADP + IDP  (cytosol)
   Genes: WP_085821682.1 or WP_085822332.1 or WP_085823269.1

40. Nucleoside-triphosphatase (ITP), EC 3.6.1.5
   H2O + ITP => H+ + IDP + Phosphate  (cytosol)
   Genes: WP_085823331.1

41. Nucleoside triphosphate pyrophosphorylase (itp), EC 3.6.1.8
   H2O + ITP => H+ + IMP + Diphosphate  (cytosol)
   Genes: WP_085822480.1

42. Cytosine deaminase, EC 3.5.4.1
   Cytosine + H+ + H2O => Ammonium + Uracil  (cytosol)
   Genes: WP_085821305.1 or WP_085823690.1

43. Cytidylate kinase (CMP), EC 2.7.4.25
   ATP + CMP <=> ADP + CDP  (cytosol)
   Genes: WP_085824274.1

44. Nucleoside-diphosphate kinase (ATP:CDP), EC 2.7.4.6
   ATP + CDP <=> ADP + CTP  (cytosol)
   Genes: WP_085821644.1 or WP_085823269.1

45. Nucleoside-triphosphatase (CTP), EC 3.6.1.5
   CTP + H2O => CDP + H+ + Phosphate  (cytosol)
   Genes: WP_085823331.1

46. Ribonucleoside-diphosphate reductase (CDP), EC 1.17.4.1
   CDP + Reduced thioredoxin => DCDP + H2O + Oxidized thioredoxin  (cytosol)
   Genes: WP_085820643.1 or WP_085821434.1 or WP_085822458.1 or WP_085823387.1

47. Cytidylate kinase (dCMP), EC 2.7.4.25
   ATP + DCMP <=> ADP + DCDP  (cytosol)
   Genes: WP_085824274.1

48. Nucleoside-diphosphate kinase (ATP:dCDP), EC 2.7.4.6
   ATP + DCDP <=> ADP + DCTP  (cytosol)
   Genes: WP_085821644.1 or WP_085823269.1

49. Nucleoside triphosphate pyrophosphorylase (dctp), EC 3.6.1.65
   DCTP + H2O => DCMP + H+ + Diphosphate  (cytosol)
   Genes: WP_085821070.1 or WP_085822766.1

50. 5'-nucleotidase (dCMP), EC 3.1.3.89
   DCMP + H2O => Deoxycytidine + Phosphate  (cytosol)
   Genes: WP_085822338.1

51. Deoxycytidine deaminase, EC 3.5.4.5
   Deoxycytidine + H+ + H2O => Deoxyuridine + Ammonium  (cytosol)
   Genes: WP_085821108.1

52. Deoxyuridine kinase (ATP:Deoxyuridine), EC 2.7.1.21
   ATP + Deoxyuridine => ADP + DUMP + H+  (cytosol)
   Genes: WP_085821379.1

53. 5'-nucleotidase (dUMP), EC 3.1.3.89
   DUMP + H2O => Deoxyuridine + Phosphate  (cytosol)
   Genes: WP_085822338.1

54. Thymidylate synthase, EC 2.1.1.45
   DUMP + 5,10-Methylenetetrahydrofolate => 7,8-Dihydrofolate + DTMP  (cytosol)
   Genes: WP_085821946.1

55. DTMP kinase, EC 2.7.4.9
   ATP + DTMP <=> ADP + DTDP  (cytosol)
   Genes: WP_085821112.1

56. Nucleoside-diphosphate kinase (ATP:dTDP), EC 2.7.4.6
   ATP + DTDP <=> ADP + DTTP  (cytosol)
   Genes: WP_085821644.1 or WP_085823269.1

57. Nucleoside triphosphate pyrophosphorylase (dttp), EC 3.6.1.19
   DTTP + H2O => DTMP + H+ + Diphosphate  (cytosol)
   Genes: WP_085821070.1

58. 5'-nucleotidase (dTMP), EC 3.1.3.89
   DTMP + H2O => Phosphate + Thymidine  (cytosol)
   Genes: WP_085822338.1

59. Thymidine kinase (ATP:thymidine), EC 2.7.1.21
   ATP + Thymidine => ADP + DTMP + H+  (cytosol)
   Genes: WP_085821379.1

60. Uridylate kinase (dUMP), EC 2.7.4.9
   ATP + DUMP <=> ADP + DUDP  (cytosol)
   Genes: WP_085821617.1

61. Nucleoside-diphosphate kinase (ATP:dUDP), EC 2.7.4.6
   ATP + DUDP <=> ADP + DUTP  (cytosol)
   Genes: WP_085821644.1 or WP_085823269.1

62. DUTP diphosphatase, EC 3.6.1.23
   DUTP + H2O => DUMP + H+ + Diphosphate  (cytosol)
   Genes: WP_085822867.1

63. Nucleoside triphosphate pyrophosphorylase (ctp), EC 3.6.1.8
   CTP + H2O => CMP + H+ + Diphosphate  (cytosol)
   Genes: WP_085821070.1 or WP_085822766.1

64. Ribonucleoside-triphosphate reductase (CTP) (flavodoxin)
   CTP + Flavodoxin (reduced) - obsolete => DCTP + H2O + Flavodoxin (oxidized) - obsolete  (cytosol)

65. Diguanylate cyclase
   2 GTP => 2 Diphosphate + Cyclic diguanosine monophosphate  (cytosol)
   Genes: WP_085820723.1 or WP_085821118.1 or WP_085821203.1 or WP_085821220.1 or WP_085821568.1 or WP_085822491.1 or WP_085822939.1

66. GTP amine hydrolysis (spontaneous)
   GTP + H+ + H2O => Ammonium + XTP  (cytosol)
   Genes: none (spontaneous)

67. Nucleoside triphosphate pyrophosphorylase (xtp), EC 3.6.1.66
   H2O + XTP => H+ + Diphosphate + Xanthosine 5'-phosphate  (cytosol)
   Genes: WP_085822480.1

68. Linear diguanylate phosphodiesterase
   H2O + 5-Phosphoguanylyl(3->5)guanosine => 2 GMP + H+  (cytosol)

69. Nucleoside-diphosphate kinase (ATP:GDP), EC 2.7.4.6
   ATP + GDP <=> ADP + GTP  (cytosol)
   Genes: WP_085821644.1 or WP_085823269.1

70. Nucleoside-diphosphate kinase (ATP:UDP), EC 2.7.4.6
   ATP + UDP <=> ADP + UTP  (cytosol)
   Genes: WP_085821644.1 or WP_085823269.1

71. Nucleoside triphosphate pyrophosphorylase (utp), EC 3.6.1.8
   H2O + UTP => H+ + Diphosphate + UMP  (cytosol)
   Genes: WP_085821070.1

72. Nicotinate-nucleotide adenylyltransferase, EC 2.7.7.18
   ATP + H+ + Nicotinate D-ribonucleotide <=> Deamino-NAD+ + Diphosphate  (cytosol)
   Genes: WP_085822838.1

73. 5'-nucleotidase (CMP), EC 3.1.3.91
   CMP + H2O => Cytidine + Phosphate  (cytosol)
   Genes: WP_085822338.1

74. Cytidine deaminase, EC 3.5.4.5
   Cytidine + H+ + H2O => Ammonium + Uridine  (cytosol)
   Genes: WP_085821108.1

75. ATP:cytidine 5'-phosphotransferase, EC 2.7.1.48
   ATP + Cytidine => ADP + CMP + H+  (cytosol)
   Genes: WP_085822080.1

76. Cytidine kinase (GTP), EC 2.7.1.48
   Cytidine + GTP => CMP + GDP + H+  (cytosol)
   Genes: WP_085822080.1

77. 5'-nucleotidase (AMP), EC 3.1.3.5
   AMP + H2O => Adenosine + Phosphate  (cytosol)
   Genes: WP_085822338.1

78. Adenosine deaminase, EC 3.5.4.4
   Adenosine + H+ + H2O => Inosine + Ammonium  (cytosol)
   Genes: WP_085821048.1

79. Inosine hydrolase, EC 3.2.2.8
   H2O + Inosine => Hypoxanthine + D-Ribose  (cytosol)
   Genes: WP_085820785.1 or WP_085823908.1

80. Adenosine kinase, EC 2.7.1.74
   Adenosine + ATP => ADP + AMP + H+  (cytosol)
   Genes: WP_085822332.1 or WP_085823269.1

81. Nucleoside-triphosphatase (GTP), EC 3.6.5.6
   GTP + H2O => GDP + H+ + Phosphate  (cytosol)
   Genes: WP_085823331.1

82. Nucleoside triphosphate pyrophosphorylase (gtp), EC 3.6.1.8
   GTP + H2O => GMP + H+ + Diphosphate  (cytosol)
   Genes: WP_085821070.1 or WP_085822766.1

83. Nucleoside triphosphate pyrophosphorylase (atp), EC 3.6.1.8
   ATP + H2O => AMP + H+ + Diphosphate  (cytosol)
   Genes: WP_085821070.1

84. Ribonucleoside-diphosphate reductase (ADP), EC 1.17.4.1
   ADP + Reduced thioredoxin => DADP + H2O + Oxidized thioredoxin  (cytosol)
   Genes: WP_085820643.1 or WP_085821434.1 or WP_085822458.1 or WP_085823387.1

85. Deoxyadenylate kinase, EC 2.7.4.3
   ATP + DAMP <=> ADP + DADP  (cytosol)
   Genes: WP_085821682.1 or WP_085822332.1 or WP_085822495.1 or WP_085823269.1

86. Nucleoside-diphosphate kinase (ATP:dADP), EC 2.7.4.6
   ATP + DADP <=> ADP + DATP  (cytosol)
   Genes: WP_085821644.1 or WP_085823269.1

87. Nucleoside triphosphate pyrophosphorylase (datp), EC 3.6.1.19
   DATP + H2O => DAMP + H+ + Diphosphate  (cytosol)
   Genes: WP_085821070.1

88. 5'-nucleotidase (dAMP), EC 3.1.3.89
   DAMP + H2O => Deoxyadenosine + Phosphate  (cytosol)
   Genes: WP_085822338.1

89. Deoxyadenosine deaminase, EC 3.5.4.4
   Deoxyadenosine + H+ + H2O => Deoxyinosine + Ammonium  (cytosol)
   Genes: WP_085821048.1

90. Ribonucleoside-diphosphate reductase (GDP), EC 1.17.4.1
   GDP + Reduced thioredoxin => DGDP + H2O + Oxidized thioredoxin  (cytosol)
   Genes: WP_085820643.1 or WP_085821434.1 or WP_085822458.1 or WP_085823387.1

91. Deoxyguanylate kinase (dGMP:ATP), EC 2.7.4.8
   ATP + DGMP <=> ADP + DGDP  (cytosol)
   Genes: WP_085824201.1

92. Nucleoside-diphosphate kinase (ATP:dGDP), EC 2.7.4.6
   ATP + DGDP <=> ADP + DGTP  (cytosol)
   Genes: WP_085821644.1 or WP_085823269.1

93. Nucleoside triphosphate pyrophosphorylase (dgtp), EC 3.6.1.19
   DGTP + H2O => DGMP + H+ + Diphosphate  (cytosol)
   Genes: WP_085821070.1 or WP_085822766.1

94. 5'-nucleotidase (dGMP), EC 3.1.3.89
   DGMP + H2O => Deoxyguanosine + Phosphate  (cytosol)
   Genes: WP_085822338.1

95. Nucleoside triphosphate tripolyhydrolase, EC 3.1.5.1
   DGTP + H2O => Deoxyguanosine + Inorganic triphosphate  (cytosol)
   Genes: WP_085820815.1

96. Ribonucleoside-diphosphate reductase (UDP), EC 1.17.4.1
   Reduced thioredoxin + UDP => DUDP + H2O + Oxidized thioredoxin  (cytosol)
   Genes: WP_085820643.1 or WP_085821434.1 or WP_085822458.1 or WP_085823387.1

Genes: WP_085822338.1, WP_085821048.1, WP_085822388.1, WP_085821682.1, WP_085822332.1, WP_085823269.1, WP_085824540.1, WP_085822389.1, WP_085821305.1, WP_085823690.1, WP_085821108.1, WP_085822080.1, WP_085824274.1, WP_085822495.1, WP_085824201.1, WP_085820723.1, WP_085821118.1, WP_085821203.1, WP_085821220.1, WP_085821568.1, WP_085822491.1, WP_085822939.1, WP_085821112.1, WP_085821379.1, WP_085821050.1, WP_085822900.1, WP_085822867.1, WP_085821291.1, WP_085820648.1, WP_085823945.1, WP_085823938.1, WP_085821443.1, WP_085821444.1, WP_085821176.1, WP_085823747.1, WP_085823872.1, WP_085820785.1, WP_085823908.1, WP_085821644.1, WP_085822838.1, WP_085823331.1, WP_085821070.1, WP_085822766.1, WP_085822480.1, WP_085820815.1, WP_085820643.1, WP_085821434.1, WP_085822458.1, WP_085823387.1, WP_085821946.1, WP_085821617.1, WP_085821047.1

Subsystem: Nucleotide Salvage Pathway